D-ribose degradation in Aspergillus wentii DTO 134E9

Class: Carbohydrate metabolism. Proteins placed by automatic annotation (unreviewed entries).

Sub-pathway: D-ribose 5-phosphate from beta-D-ribopyranose
Step 2 of 2: ribokinase (EC 2.7.1.15). Genes: ASPWEDRAFT_52956 (A0A1L9RDA1)
  D-ribose + ATP = D-ribose 5-phosphate + ADP + H(+) [RHEA:13697]
